Organism: Secale cereale
Source: MapMan bin assignment (PLAZA 5.0)

Alpha (11):
GWHGASIY008698, GWHGASIY015537, GWHGASIY026474, GWHGASIY029236, GWHGASIY029382, GWHGASIY033351, GWHGASIY033507, GWHGASIY033508, GWHGASIY040256, GWHGASIY040272, GWHGASIY043429

Beta (8):
GWHGASIY002055, GWHGASIY002832, GWHGASIY030426, GWHGASIY002053, GWHGASIY007901, GWHGASIY007962, GWHGASIY002831, GWHGASIY029992

MapMan bin: Carbohydrate metabolism > starch metabolism > degradation > hydrolysis and phosphorolysis > amylase activities
Identifier: 3.2.3.3.1
Parent bin: Carbohydrate metabolism > starch metabolism > degradation > hydrolysis and phosphorolysis
Child terms with annotated genes: Carbohydrate metabolism > starch metabolism > degradation > hydrolysis and phosphorolysis > amylase activities > alpha amylase (11); Carbohydrate metabolism > starch metabolism > degradation > hydrolysis and phosphorolysis > amylase activities > beta amylase (8)
